MapMan bin: Vesicle trafficking > multi-pathway trafficking regulation > vesicle tethering > RAB-GTPase guanyl-nucleotide exchange > RAB-H1 GTPase nucleotide exchange factor (LOT)
Species: Physcomitrium patens
Database: MapMan bin assignment (MapMan store resource 542)
Identifier: 22.5.2.3.1
Parent bin: Vesicle trafficking > multi-pathway trafficking regulation > vesicle tethering > RAB-GTPase guanyl-nucleotide exchange

Genes assigned to this bin (2):
- pp3c23_19720v3.1
- pp3c20_6950v3.1
